Tricarboxylic acid cycle and glyoxylate/dicarboxylate metabolism in Drosophila melanogaster
Subsystem of Fruitfly-GEM, a genome-scale metabolic model of Drosophila melanogaster, version 2.1.0. It holds 33 reactions and 33 genes.

1. Hydroxypyruvate Reductase (NADH) (MAR01453), EC 1.1.1.27
   H+ + hydroxypyruvate + NADH → NAD+ + (S)-Glycerate  (cytosol)
   Genes: Ldh
   Evidence: PMID 5635456, 16198644, 196642

2. (S)-malate:NAD+ oxidoreductase (MAR04141), EC 1.1.1.37
   H+ + NADH + OAA ⇌ malate + NAD+  (mitochondria)
   Genes: Mdh2
   Evidence: PMID 6625603, 7305925

3. (S)-malate hydro-lyase (fumarate-forming) (MAR04410), EC 4.2.1.2
   fumarate + H2O ⇌ malate  (mitochondria)
   Genes: Fum1
   Evidence: PMID 7287666

4. acetyl-CoA:oxaloacetate C-acetyltransferase (thioester-hydrolysing) (MAR04145), EC 2.3.3.1, 2.3.3.3
   acetyl-CoA + H2O + OAA → citrate + CoA + H+  (mitochondria)
   Genes: kdn
   Evidence: PMID 12549038
   Note: Essentials of Medical Biochemistry: With Clinical Cases (2011) page 130, ISBN:978008091688

5. citrate hydro-lyase (cis-aconitate-forming) (MAR04458), EC 4.2.1.3
   cis-aconitate + H2O ⇌ citrate  (mitochondria)
   Genes: mAcon1 or mAcon2
   Evidence: PMID 15263083, 16511074

6. ATP citrate lyase (citrate) (MAR04149), EC 2.3.3.8
   ATP + citrate + CoA → acetyl-CoA + ADP + OAA + Pi  (cytosol)
   Genes: ATPCL
   Evidence: PMID 1371749, 7417478

7. (S)-malate:NAD+ oxidoreductase (MAR04139), EC 1.1.1.37
   H+ + NADH + OAA ⇌ malate + NAD+  (cytosol)
   Genes: Mdh1
   Evidence: PMID 6625603, 7305925

8. (S)-malate hydro-lyase (fumarate-forming) (MAR04408), EC 4.2.1.2
   fumarate + H2O ⇌ malate  (cytosol)
   Genes: Fum1
   Evidence: PMID 7287666

9. citrate hydroxymutase (MAR04454), EC 4.2.1.3
   citrate ⇌ isocitrate  (cytosol)
   Genes: Irp-1A or Irp-1B
   Evidence: PMID 15263083, 16511074

10. Isocitrate:NADP+ oxidoreductase (decarboxylating) (MAR00710), EC 1.1.1.42
   isocitrate + NADP+ ⇌ AKG + CO2 + NADPH  (cytosol)
   Genes: Idh
   Evidence: PMID 10521434, 15173171

11. D-glycerate:NADP+ 2-oxidoreductase (MAR04465), EC 1.1.1.79, 1.1.1.81
   H+ + hydroxypyruvate + NADPH → glycerate + NADP+  (cytosol)
   Genes: CG1236
   Evidence: PMID 2689175, 4835376, 8120891, 9463747

12. ATP:(R)-glycerate 2-phosphotransferase (MAR08781)
   ATP + glycerate → 2-phospho-D-glycerate + ADP + H+  (cytosol)

13. isocitrate hydro-lyase (cis-aconitate-forming) (MAR04589), EC 4.2.1.3
   cis-aconitate + H2O ⇌ isocitrate  (mitochondria)
   Genes: mAcon1 or mAcon2
   Evidence: PMID 15263083, 16511074

14. isocitrate:NAD+ oxidoreductase (decarboxylating) (MAR03957), EC 1.1.1.41
   isocitrate + NAD+ → AKG + CO2 + NADH  (mitochondria)
   Genes: Idh3g and Idh3b and Idh3a

15. oxoglutarate dehydrogenase (succinyl-transferring) (AKG) (MAR04209), EC 1.2.4.2
   AKG + H+ + thiamin-PP → 3-carboxy-1-hydroxypropyl-ThPP + CO2  (mitochondria)
   Genes: Ogdh or CG1544
   Evidence: PMID 10676873, 3207422, 32160276

16. oxoglutarate dehydrogenase (succinyl-transferring) (MAR06413), EC 1.2.4.2
   3-carboxy-1-hydroxypropyl-ThPP + lipoamide → S-succinyldihydrolipoamide + thiamin-PP  (mitochondria)
   Genes: Ogdh or CG1544
   Evidence: PMID 10676873, 32160276

17. succinyl-CoA:enzyme N6-(dihydrolipoyl)lysine S-succinyltransferase (MAR06414), EC 2.3.1.61
   CoA + S-succinyldihydrolipoamide ⇌ dihydrolipoamide + succinyl-CoA  (mitochondria)
   Genes: CG5214
   Evidence: PMID 8076640, 9620315, 32160276

18. succinyl-CoA:acetoacetate CoA-transferase (MAR03787), EC 2.8.3.5
   acetoacetate + succinyl-CoA → acetoacetyl-CoA + succinate  (mitochondria)
   Genes: SCOT
   Evidence: PMID 8751852

19. Succinate:CoA ligase (GDP-forming) (MAR04147), EC 6.2.1.4
   CoA + GTP + succinate ⇌ GDP + Pi + succinyl-CoA  (mitochondria)
   Genes: (Scsα1 and ScsβG) or (ScsβA and Scsα1)
   Evidence: PMID 2943604, 3422742, 3956747, 9765291

20. Succinate:CoA ligase (ADP-forming) (MAR04152), EC 6.2.1.5
   ADP + Pi + succinyl-CoA ⇌ ATP + CoA + succinate  (mitochondria)
   Genes: (Scsα1 and ScsβG) or (ScsβA and Scsα1)
   Evidence: PMID 2943604, 3956747, 9765291

21. succinate:quinone oxidoreductase (MAR04652), EC 1.3.5.1
   fumarate + ubiquinol ⇌ succinate + ubiquinone  (mitochondria)
   Genes: SdhA and SdhB and SdhC and SdhD
   Evidence: PMID 2843227

22. glycolate:oxygen 2-oxidoreductase (MAR07706), EC 1.1.3.15
   FAD + glycolate → FADH2 + glyoxalate  (peroxisome)
   Genes: Hao

23. Glyoxylate:oxygen oxidoreductase (MAR07704), EC 1.1.3.15
   FAD + glyoxalate + H2O → FADH2 + H+ + oxalate  (peroxisome)
   Genes: Hao

24. ketohexokinase (D-xylulose) (MAR08772), EC 2.7.1.3
   ATP + D-xylulose → ADP + D-xylulose-1-phosphate + H+  (cytosol)
   Genes: CG7328 or CG7551

25. D-xylulose 1-phosphate glycolaldehyde-lyase (glycerone-phosphate-forming) (MAR08773), EC 4.1.2.13
   D-xylulose-1-phosphate ⇌ DHAP + glycolaldehyde  (cytosol)
   Genes: Ald1

26. glycolaldehyde:NAD+ oxidoreductase (MAR08775), EC 1.2.1.4, 1.2.1.5
   glycolaldehyde + H2O + NAD+ → glycolate + 2 H+ + NADH  (cytosol)
   Genes: Aldh-III or Aldh7A1

27. hydroxypyruvate carboxy-lyase (glycolaldehyde-forming) (MAR08774)
   H+ + hydroxypyruvate → CO2 + glycolaldehyde  (cytosol)

28. hydroxypyruvate carboxy-lyase (glycolaldehyde-forming) (MAR08777)
   H+ + hydroxypyruvate → CO2 + glycolaldehyde  (mitochondria)

29. glycolaldehyde:NAD+ oxidoreductase (MAR08778), EC 1.2.1.3
   glycolaldehyde + H2O + NAD+ → glycolate + 2 H+ + NADH  (mitochondria)
   Genes: Aldh or Aldh7A1

30. glycolate:NADP+ oxidoreductase (MAR08779), EC 1.1.1.79
   glyoxalate + H+ + NADPH → glycolate + NADP+  (mitochondria)
   Genes: CG1236

31. L-lactate dehydrogenase (glyoxalate) (MAR08780), EC 1.1.1.27
   glyoxalate + H2O + NAD+ → 2 H+ + NADH + oxalate  (cytosol)
   Genes: Ldh

32. D-Glycerate:NAD+ 2-oxidoreductase (MAR08782), EC 1.1.1.79, 1.1.1.81
   H+ + hydroxypyruvate + NADH → glycerate + NAD+  (cytosol)
   Genes: CG1236

33. Malate Dehydrogenase, Peroxisomal (MAR08981)
   malate + NAD+ ⇌ H+ + NADH + OAA  (peroxisome)
   Evidence: PMID 17173541

Genes: Idh, Ldh, SCOT, Idh3g, Idh3b, Idh3a, Mdh1, Mdh2, kdn, Scsα1, ScsβG, ScsβA, ATPCL, Ogdh, CG1544, Fum1, Irp-1A, Irp-1B, mAcon1, mAcon2, CG1236, SdhA, SdhB, SdhC, SdhD, CG5214, Hao, CG7328, CG7551, Ald1, Aldh-III, Aldh7A1, Aldh